Organism: Antrodiella citrinella. Proteins placed by automatic annotation (unreviewed entries).

Sub-pathway: L-serine from 3-phospho-D-glycerate
Step 2 of 3: phosphoserine transaminase (EC 2.6.1.52). Genes: EUX98_g286 (A0A4S4N4I7)
  O-phospho-L-serine + 2-oxoglutarate = 3-phosphooxypyruvate + L-glutamate [RHEA:14329]
  4-(phosphooxy)-L-threonine + 2-oxoglutarate = (R)-3-hydroxy-2-oxo-4-phosphooxybutanoate + L-glutamate [RHEA:16573]

Pathway: L-serine biosynthesis (amino-acid biosynthesis) in Antrodiella citrinella.
